Chorismate biosynthesis in Lentzea alba

Class: Metabolic intermediate biosynthesis. Proteins placed by automatic annotation (unreviewed entries).

Sub-pathway: chorismate from D-erythrose 4-phosphate and phosphoenolpyruvate
Step 1 of 7: 3-deoxy-7-phosphoheptulonate synthase (EC 2.5.1.54). Genes: G7043_28635 (A0A7C9VSR9), G7043_35135 (A0A7C9W6A3)
  D-erythrose 4-phosphate + phosphoenolpyruvate + H2O = 7-phospho-2-dehydro-3-deoxy-D-arabino-heptonate + phosphate [RHEA:14717]
Step 2 of 7: 3-dehydroquinate synthase (EC 4.2.3.4). Genes: aroB (G7043_17540, A0A7C9VTX5)
  7-phospho-2-dehydro-3-deoxy-D-arabino-heptonate = 3-dehydroquinate + phosphate [RHEA:21968]
Step 3 of 7: 3-dehydroquinate dehydratase (EC 4.2.1.10). Genes: aroQ (G7043_17545, A0A7C9VY56)
  3-dehydroquinate = 3-dehydroshikimate + H2O [RHEA:21096]
Step 4 of 7: shikimate dehydrogenase (NADP(+)) (EC 1.1.1.25). Genes: aroE (G7043_35035, A0A7C9W215)
  shikimate + NADP(+) = 3-dehydroshikimate + NADPH + H(+) [RHEA:17737]
Step 5 of 7: shikimate kinase (EC 2.7.1.71). Genes: aroK (G7043_17535, A0A7C9VRR7)
  shikimate + ATP = 3-phosphoshikimate + ADP + H(+) [RHEA:13121]
Step 6 of 7: 3-phosphoshikimate 1-carboxyvinyltransferase (EC 2.5.1.19). Genes: aroA (G7043_05120, A0A7C9VKM6), aroA (G7043_30665, A0A7C9VTB1)
  3-phosphoshikimate + phosphoenolpyruvate = 5-O-(1-carboxyvinyl)-3-phosphoshikimate + phosphate [RHEA:21256]
Step 7 of 7: chorismate synthase (EC 4.2.3.5). Genes: aroC (G7043_17530, A0A7C9VNX3)
  5-O-(1-carboxyvinyl)-3-phosphoshikimate = chorismate + phosphate [RHEA:21020]
